Organism: Ailuropoda melanoleuca. Proteins placed by automatic annotation (unreviewed entries).

Sub-pathway: S-methyl-5-thio-alpha-D-ribose 1-phosphate from S-methyl-5'-thioadenosine (phosphorylase route)
Step 1 of 1: S-methyl-5'-thioadenosine phosphorylase (EC 2.4.2.28). Genes: MTAP (G1LLW1)
  S-methyl-5'-thioadenosine + phosphate = 5-(methylsulfanyl)-alpha-D-ribose 1-phosphate + adenine [RHEA:11852]

Sub-pathway: L-methionine from S-methyl-5-thio-alpha-D-ribose 1-phosphate
Step 1 of 6: S-methyl-5-thioribose-1-phosphate isomerase (EC 5.3.1.23). Genes: MRI1 (G1M2P7)
  5-(methylsulfanyl)-alpha-D-ribose 1-phosphate = 5-(methylsulfanyl)-D-ribulose 1-phosphate [RHEA:19989]
Step 2 of 6: methylthioribulose 1-phosphate dehydratase (EC 4.2.1.109). Genes: APIP (G1LMZ8)
  5-(methylsulfanyl)-D-ribulose 1-phosphate = 5-methylsulfanyl-2,3-dioxopentyl phosphate + H2O [RHEA:15549]
Step 3 of 6: acireductone synthase (EC 3.1.3.77). Genes: ENOPH1 (G1LEU0)
  5-methylsulfanyl-2,3-dioxopentyl phosphate + H2O = 1,2-dihydroxy-5-(methylsulfanyl)pent-1-en-3-one + phosphate [RHEA:21700]
Step 5 of 6: acireductone dioxygenase (Fe(2+)-requiring) (EC 1.13.11.54); acireductone dioxygenase (Ni(2+)-requiring) (EC 1.13.11.53). Genes: ADI1 (A0A7N5KCI4)
  1,2-dihydroxy-5-(methylsulfanyl)pent-1-en-3-one + O2 = 4-methylsulfanyl-2-oxobutanoate + formate + 2 H(+) [RHEA:24504]
  1,2-dihydroxy-5-(methylsulfanyl)pent-1-en-3-one + O2 = 3-(methylsulfanyl)propanoate + CO + formate + 2 H(+) [RHEA:14161]

Pathway: L-methionine biosynthesis via salvage pathway (amino-acid biosynthesis) in Ailuropoda melanoleuca.
